Selenocysteinyl-tRNA(Sec) biosynthesis in Lutibaculum baratangense AMV1

Class: Aminoacyl-tRNA biosynthesis. Proteins placed by automatic annotation (unreviewed entries).

Sub-pathway: L-seryl-tRNA(Sec) from L-serine and tRNA(Sec)
Step 1 of 1: serine--tRNA ligase (EC 6.1.1.11). Genes: serS (N177_3616, V4TAU0)
  tRNA(Ser) + L-serine + ATP = L-seryl-tRNA(Ser) + AMP + diphosphate + H(+) [RHEA:12292]
  tRNA(Sec) + L-serine + ATP = L-seryl-tRNA(Sec) + AMP + diphosphate + H(+) [RHEA:42580]

Sub-pathway: selenocysteinyl-tRNA(Sec) from L-seryl-tRNA(Sec) (bacterial route)
Step 1 of 1: L-seryl-tRNA(Sec) selenium transferase (EC 2.9.1.1). Genes: selA (N177_2716, V4QWX0)
  L-seryl-tRNA(Sec) + selenophosphate + H(+) = L-selenocysteinyl-tRNA(Sec) + phosphate [RHEA:22728]
